One subsystem of 2589786.3 (emmamglass/ProbioticsAndWomensHealth), a genome-scale metabolic model of Streptococcus shenyangsis: 10 reactions and 14 genes.
The model file names no subsystems; reactions are grouped by the subsystem or pathway that their identifiers have in BiGG, VMH, KEGG or MetaCyc, so a group may be only a fragment of its pathway.
Identifiers like cbi:CLJ_B0964 are KEGG genes, often of other species, which seem to stand in for this genome's matching genes.

- Adenosyl cobyrinate diamide + 4 H2O + 4 ATP + 4 L-Glutamine <-> Adenosylcobyric acid + 4 Phosphate + 4 ADP + 4 L-Glutamate + 4 H+ in the cytosol. adenosylcobyric acid synthase (glutamine-hydrolysing) (EC 6.3.5.10), encoded by cbi:CLJ_B0964.
- Co2+ + Sirohydrochlorin <-> Cobalt-precorrin 2 + 2 H+ in the cytosol. Anaerobic Cobalt Chelatase (EC 4.99.1.3), encoded by lgo:JCM16774_2166 or kal:KALB_1452.
- Cobalt-precorrin 5B + S-Adenosyl-L-methionine <-> Cobalt-precorrin 6 + S-Adenosyl-homocysteine + H+ in the cytosol. S-Adenosyl-L-Methionine:Cobalt-Precorrin-5B (C1)-Methyltransferase (EC 2.1.1.195), encoded by pth:PTH_0951 or fpr:FP2_02770 or fpa:FPR_29210.
- Mg-protoporphyrin IX + S-Adenosyl-L-methionine + H+ <-> Mg-Protoporphyrin IX 13-monomethyl ester + S-Adenosyl-homocysteine in the cytosol. Magnesium Protoporphyrin Ix Methyltransferase (EC 2.1.1.11), encoded by lim:L103DPR2_00998.
- Precorrin 3B + S-Adenosyl-L-methionine <-> Precorrin 4 + S-Adenosyl-homocysteine + 2 H+ in the cytosol. S-Adenosyl-L-methionine:precorrin-3B C17-methyltransferase (EC 2.1.1.131), encoded by fgo:C4N16_00305.
- Cobalt-precorrin 3 + S-Adenosyl-L-methionine <-> Cobalt-precorrin 4 + S-Adenosyl-homocysteine + H+ in the cytosol. precorrin-3B C17-methyltransferase (EC 2.1.1.131), encoded by fgo:C4N16_00305.
- Protoporphyrin + Fe2+ <-> Heme + 2 H+ in the cytosol. FCLT (EC 4.99.1.1), encoded by sgw:D7D53_04615.
- Dimethylbenzimidazole + Nicotinate ribonucleotide <-> H+ + Niacin + alpha-Ribazole 5'-phosphate in the cytosol. CobT (EC 2.4.2.21), encoded by bpsa:BBU_1201.
- alpha-Ribazole 5'-phosphate + H2O -> alpha-Ribazole + Phosphate in the cytosol. alpha-ribazole 5-phosphate phosphatase (EC 3.1.3.73), encoded by lcx:LCA12A_0173 or bpro:PMF13cell1_03450 or thep:DYI95_010310.
- CoproporphyrinogenIII + 2 S-Adenosyl-L-methionine <-> ProtoporphyrinogenIX + 2 5'-Deoxyadenosine + 2 CO2 + 2 L-Methionine in the cytosol. Coproporphyrinogen-Iii:S-Adenosyl-L-Methionine Oxidoreductase(Decarboxylating) (EC 1.3.98.3, 1.3.99.22), encoded by bwh:A9C19_05950.

Subsystem: Porphyrin and chlorophyll metabolism